N(7)-methylguanine-tRNA biosynthesis in Filobacillus milosensis

Class: tRNA modification. Proteins placed by automatic annotation (unreviewed entries).

Member: tRNA (guanine(46)-N(7))-methyltransferase (EC 2.1.1.33). Genes: trmB (E3U55_01485, A0A4Y8ITF4)
  guanosine(46) in tRNA + S-adenosyl-L-methionine = N(7)-methylguanosine(46) in tRNA + S-adenosyl-L-homocysteine [RHEA:42708]
